diacylglycerol and triacylglycerol biosynthesis

Organism: Zea mays Ki11
Source: MaizeGDB_E2P2_Ki11 E2P2 pathway table (computationally predicted pathway/genome database)

Identifier: TRIGLSYN-PWY
Synonyms: triglyceride biosynthesis; Kennedy pathway; TAG biosynthesis
Pathway class: Fatty Acid and Lipid Biosynthesis
Linked pathways: a triacyl-sn-glycerol -> triacylglycerol degradation
Evidence in the reference record: experimental
References: PMID 22910056, 16135509, 2542283, 19150427

Summary (from the reference record of this pathway):
Triacylglycerol (TAG) is the major lipid reserve in plants and animals. The assembly of TAG occurs in the endoplasmic reticulum (ER). Four consecutive reactions are catalyzed by ER membrane bound enzymes. The two intermediates, phosphatidate and 1,2-diacylglycerol, are also substrates for the synthesis of membrane lipids glycosylglycerides and phosphoglycerides. Thus, the last step in the pathway, catalyzed by diacylglycerol acyltransferase, is the only dedicated step in triacylglycerol synthesis. The traditional Kennedy pathway does not include the reaction (EC 2.3.1.158, phospholipid:diacylglycerol acyltransferase, PDAT) where phospholipid is utilized as the acyl donor in TAG formation. The role of the PDAT route in TAG biosynthesis was clearly shown in yeast[PMID 10829075]. PDAT activity in plants was demonstrated in a few oil seed plants including caster bean[PMID 10829075]. The caster bean seeds have a high content of ricinoleat in the seed oil. Ricinoleat and other unusual fatty acids are modified from acyl groups linked to phospholipids, and transferred to TAG afterwards. PDAT was proposed playing an important role in the last step. However, the contribution of PDAT to TAG biosynthesis in other plants is not clear. Overexpressing or knockout of the Arabidopsis PDAT had no effect on TAG biosynthesis[PMID 15247387, 15907694]. The constitution of different species of saturated and unsaturated fatty acids at the sn-1, sn-2, and sn-3 positions of the glycerol backbone varies among different plants, and is determined by substrate specificities of the three acyltransferases involved in this pathway. The composition of distinct fatty acids in TAG determines the quality and property of lipids of different plants, and also contributes to cold temperature sensitivity of different plants.

Steps:
1. an acyl-CoA + sn-glycerol 3-phosphate => a 2-lysophosphatidate + coenzyme A (EC 2.3.1.15; RXN-1381)
   enzyme: glycerol-3-phosphate 1-O-acyltransferase, encoded by Zm00030ab005550, Zm00030ab024800, Zm00030ab048330, Zm00030ab056450, Zm00030ab063330, Zm00030ab115960, Zm00030ab127540, Zm00030ab136980, Zm00030ab147290, Zm00030ab159290, Zm00030ab173450, Zm00030ab226320, Zm00030ab290420, Zm00030ab325420, Zm00030ab350020, Zm00030ab353800, Zm00030ab361410, Zm00030ab398960
2. an acyl-CoA + a 2-lysophosphatidate => a phosphatidate + coenzyme A (EC 2.3.1.51; RXN-1623)
   enzyme: 1-acylglycerol-3-phosphate O-acyltransferase, encoded by Zm00030ab102860, Zm00030ab115180, Zm00030ab151290, Zm00030ab166140, Zm00030ab222200, Zm00030ab292880
3. H2O + a phosphatidate => phosphate + a 1,2-diacyl-sn-glycerol (EC 3.1.3.4; PHOSPHATIDATE-PHOSPHATASE-RXN)
   enzyme: phosphatidate phosphatase, encoded by Zm00030ab013540, Zm00030ab042980, Zm00030ab061310, Zm00030ab097770, Zm00030ab157510, Zm00030ab166740, Zm00030ab187540, Zm00030ab189150, Zm00030ab189330, Zm00030ab213870, Zm00030ab253690, Zm00030ab290650, Zm00030ab310650, Zm00030ab337920, Zm00030ab363280
   follows step 4
4. CTP + a 1,2-diacyl-sn-glycerol => CDP + a phosphatidate + H+ (EC 2.7.1.174; RXN-12959)
   no enzyme is linked to this step in the database
5. 2 1,2-diacyl-sn-glycerol <=> a triacyl-sn-glycerol + a 2-acylglycerol (EC 2.3.1; RXN-12383)
   no enzyme is linked to this step in the database
   follows step 3
6. a phosphatidylcholine + a 1,2-diacyl-sn-glycerol => a triacyl-sn-glycerol + a 2-lysophosphatidylcholine (EC 2.3.1.158; RXN-1641)
   enzyme: phospholipid:diacylglycerol acyltransferase, encoded by Zm00030ab087140, Zm00030ab091790, Zm00030ab100170, Zm00030ab214110, Zm00030ab260510, Zm00030ab316250, Zm00030ab333710, Zm00030ab340890, Zm00030ab425970
   follows step 3
7. a 1,2-diacyl-sn-glycerol + an acyl-CoA => a triacyl-sn-glycerol + coenzyme A (EC 2.3.1.20; DIACYLGLYCEROL-O-ACYLTRANSFERASE-RXN)
   enzyme: diacylglycerol O-acyltransferase, encoded by Zm00030ab108700, Zm00030ab132030, Zm00030ab132040, Zm00030ab156710, Zm00030ab167110, Zm00030ab189760, Zm00030ab263080, Zm00030ab263100, Zm00030ab278210, Zm00030ab285070, Zm00030ab296370, Zm00030ab320160, Zm00030ab384840, Zm00030ab421570
   follows step 3

Genes (62): Zm00030ab005550, Zm00030ab024800, Zm00030ab048330, Zm00030ab056450, Zm00030ab063330, Zm00030ab115960, Zm00030ab127540, Zm00030ab136980, Zm00030ab147290, Zm00030ab159290, Zm00030ab173450, Zm00030ab226320, Zm00030ab290420, Zm00030ab325420, Zm00030ab350020, Zm00030ab353800, Zm00030ab361410, Zm00030ab398960, Zm00030ab102860, Zm00030ab115180, Zm00030ab151290, Zm00030ab166140, Zm00030ab222200, Zm00030ab292880, Zm00030ab013540, Zm00030ab042980, Zm00030ab061310, Zm00030ab097770, Zm00030ab157510, Zm00030ab166740, Zm00030ab187540, Zm00030ab189150, Zm00030ab189330, Zm00030ab213870, Zm00030ab253690, Zm00030ab290650, Zm00030ab310650, Zm00030ab337920, Zm00030ab363280, Zm00030ab087140, Zm00030ab091790, Zm00030ab100170, Zm00030ab214110, Zm00030ab260510, Zm00030ab316250, Zm00030ab333710, Zm00030ab340890, Zm00030ab425970, Zm00030ab108700, Zm00030ab132030, Zm00030ab132040, Zm00030ab156710, Zm00030ab167110, Zm00030ab189760, Zm00030ab263080, Zm00030ab263100, Zm00030ab278210, Zm00030ab285070, Zm00030ab296370, Zm00030ab320160, Zm00030ab384840, Zm00030ab421570
